# Histidine metabolism - Vulcanisaeta souniana
KEGG pathway vso00340
Organism: Vulcanisaeta souniana (Prokaryotes > Archaea > Thermoproteota > Vulcanisaeta)
Genes are placed on KEGG's reference pathway by orthology. The organism may not use every step.
Only part of this genome's gene assignments is listed here.
Class: Metabolism > Amino acid metabolism

[Histidine biosynthesis, PRPP => histidine (module M00026, partly present)]
Step 1: 5-Phospho-alpha-D-ribose 1-diphosphate <=> 1-(5-Phospho-D-ribosyl)-ATP. 1-(5-Phospho-D-ribosyl)-ATP + Diphosphate <=> ATP + 5-Phospho-alpha-D-ribose 1-diphosphate (R01071, EC 2.4.2.17). Catalysed by ATP phosphoribosyltransferase: Vsou_19870.
Step 2: 1-(5-Phospho-D-ribosyl)-ATP => Phosphoribosyl-AMP. 1-(5-Phospho-D-ribosyl)-ATP + H2O <=> Phosphoribosyl-AMP + Diphosphate (R04035, EC 3.6.1.31). Catalysed by phosphoribosyl-ATP pyrophosphohydrolase: Vsou_19810.
Step 3: Phosphoribosyl-AMP => 5-(5-Phospho-D-ribosylaminoformimino)-1-(5-phosphoribosyl)-imidazole-4-carboxamide. Phosphoribosyl-AMP + H2O <=> 5-(5-Phospho-D-ribosylaminoformimino)-1-(5-phosphoribosyl)-imidazole-4-carboxamide (R04037, EC 3.5.4.19). Catalysed by phosphoribosyl-AMP cyclohydrolase: Vsou_19820.
Step 4: 5-(5-Phospho-D-ribosylaminoformimino)-1-(5-phosphoribosyl)-imidazole-4-carboxamide => N-(5'-Phospho-D-1'-ribulosylformimino)-5-amino-1-(5''-phospho-D-ribosyl)-4-imidazolecarboxamide. Reaction R04640.
Step 5: N-(5'-Phospho-D-1'-ribulosylformimino)-5-amino-1-(5''-phospho-D-ribosyl)-4-imidazolecarboxamide => D-erythro-1-(Imidazol-4-yl)glycerol 3-phosphate. N-(5'-Phospho-D-1'-ribulosylformimino)-5-amino-1-(5''-phospho-D-ribosyl)-4-imidazolecarboxamide + L-Glutamine <=> D-erythro-1-(Imidazol-4-yl)glycerol 3-phosphate + 1-(5'-Phosphoribosyl)-5-amino-4-imidazolecarboxamide + L-Glutamate (R04558, EC 4.3.2.10). Catalysed by imidazole glycerol-phosphate synthase subunit HisF: Vsou_19840; imidazole glycerol-phosphate synthase subunit HisH: Vsou_19800.
Step 6: D-erythro-1-(Imidazol-4-yl)glycerol 3-phosphate => 3-(Imidazol-4-yl)-2-oxopropyl phosphate. D-erythro-1-(Imidazol-4-yl)glycerol 3-phosphate <=> 3-(Imidazol-4-yl)-2-oxopropyl phosphate + H2O (R03457, EC 4.2.1.19). Catalysed by imidazoleglycerol-phosphate dehydratase: hisB (Vsou_19850).
Step 7: 3-(Imidazol-4-yl)-2-oxopropyl phosphate <=> L-Histidinol phosphate. L-Histidinol phosphate + 2-Oxoglutarate <=> 3-(Imidazol-4-yl)-2-oxopropyl phosphate + L-Glutamate (R03243, EC 2.6.1.9). Catalysed by histidinol-phosphate aminotransferase: Vsou_19880.
Step 8: L-Histidinol phosphate => L-Histidinol. Reaction R03013.
Step 9: L-Histidinol => L-Histidinal. L-Histidinol + NAD+ <=> L-Histidinal + NADH + H+ (R03012, EC 1.1.1.23). Catalysed by histidinol dehydrogenase: Vsou_19790.
Step 10: L-Histidinal => L-Histidine. L-Histidinal + H2O + NAD+ <=> L-Histidine + NADH + H+ (R01163, EC 1.1.1.23). Catalysed by histidinol dehydrogenase: Vsou_19790.

[Further reactions]
- Urocanate => 4-Imidazolone-5-propanoate. 4-Imidazolone-5-propanoate <=> Urocanate + H2O (R02914, EC 4.2.1.49). Catalysed by urocanate hydratase: hutU (Vsou_19490).
- 4-Imidazolone-5-propanoate => N-Formimino-L-glutamate. 4-Imidazolone-5-propanoate + H2O <=> N-Formimino-L-glutamate (R02288, EC 3.5.2.7). Catalysed by imidazolonepropionase: hutI (Vsou_23350).
- Imidazole-4-acetaldehyde => Imidazole-4-acetate. Imidazole-4-acetaldehyde + NAD+ + H2O <=> Imidazole-4-acetate + NADH + H+ (R04065, EC 1.2.1.3). Catalysed by aldehyde dehydrogenase (NAD+): Vsou_08910.
